Organism: Solanum lycopersicum. PlantSEED functional roles with their genes and reactions; genes were assigned by protein similarity to curated Arabidopsis enzymes.

Adenosine kinase (EC 2.7.1.20)
  genes: LOC101251530 (Solyc10g086190.1.1), LOC101244800 (Solyc09g007940.2.1)
  ATP + Adenosine <=> ADP + AMP + H+
Adenine phosphoribosyltransferase (EC 2.4.2.7)
  genes: Solyc04g077970.2.1
  PPi + AMP <=> PRPP + Adenine
Guanine phosphoribosyltransferase (EC 2.4.2.8)
  genes: Solyc00g009060.2.1
  PPi + GMP <=> PRPP + Guanine
Adenosine nucleosidase (EC 3.2.2.7)
  genes: Solyc01g080560.1.1, Solyc01g080580.2.1, Solyc01g080700.2.1, LOC101244900 (Solyc01g080570.2.1), Solyc10g083430.1.1, Solyc10g083420.1.1, LOC101257500 (Solyc09g009690.2.1), Solyc05g020040.1.1
  H2O + Adenosine => Adenine + beta-D-Ribofuranose

PlantSEED subsystem: Purine salvage.
Class: Nucleic acids
MetaCyc pathways covered: guanine and guanosine salvage II; adenine and adenosine salvage II; adenine and adenosine salvage VI